Organism: Victivallis vadensis. Proteins placed by automatic annotation (unreviewed entries).

Sub-pathway: pyridoxine 5'-phosphate from D-erythrose 4-phosphate
Step 3 of 5: phosphoserine transaminase (EC 2.6.1.52). Genes: serC (C8D82_10122, A0A2U1BB05)
  4-(phosphooxy)-L-threonine + 2-oxoglutarate = (R)-3-hydroxy-2-oxo-4-phosphooxybutanoate + L-glutamate [RHEA:16573]
  O-phospho-L-serine + 2-oxoglutarate = 3-phosphooxypyruvate + L-glutamate [RHEA:14329]
Step 5 of 5: pyridoxine 5'-phosphate synthase (EC 2.6.99.2). Genes: pdxJ (C8D82_11385, A0A2U1AZ11)
  3-amino-2-oxopropyl phosphate + 1-deoxy-D-xylulose 5-phosphate = pyridoxine 5'-phosphate + phosphate + 2 H2O + H(+) [RHEA:15265]

Pathway: pyridoxine 5'-phosphate biosynthesis (cofactor biosynthesis) in Victivallis vadensis.
